EMBL GEMs Streptococcus caballi DSM 19004: Transport, extracellular
Organism: Streptococcus caballi DSM 19004
27 reactions and 11 genes.
The model file names no subsystems; reactions are grouped by the subsystem or pathway that their identifiers have in BiGG, VMH, KEGG or MetaCyc, so a group may be only a fragment of its pathway.

reaction | equation | compartment | EC | gene rule | PMID
Acetaldehyde reversible transport | Acetaldehyde [extracellular space] <=> Acetaldehyde [cytosol] | several | - | none (spontaneous) | -
Alanine-Sodium symporter | L-Alanine [extracellular space] + Sodium [extracellular space] => L-Alanine [cytosol] + Sodium [cytosol] | several | - | WP_018364002.1 | -
Butyrate transport via proton symport, reversible | Butyrate (n-C4:0) [extracellular space] + H+ [extracellular space] <=> Butyrate (n-C4:0) [cytosol] + H+ [cytosol] | several | - | - | -
Benzoate transport (diffusion) | Benzoate [extracellular space] <=> Benzoate [cytosol] | several | - | none (spontaneous) | -
Choline transport via proton symport | Choline [extracellular space] + H+ [extracellular space] <=> Choline [cytosol] + H+ [cytosol] | several | - | - | -
CO2 transporter via diffusion | CO2 [extracellular space] <=> CO2 [cytosol] | several | - | none (spontaneous) | -
D lactate transport via proton symport | H+ [extracellular space] + D-Lactate [extracellular space] <=> H+ [cytosol] + D-Lactate [cytosol] | several | - | - | -
Ethanolamine transport via diffusion  extracellular | Ethanolamine [extracellular space] <=> Ethanolamine [cytosol] | several | - | - | -
Glycolate transport via proton symport, reversible | Glycolate [extracellular space] + H+ [extracellular space] <=> Glycolate [cytosol] + H+ [cytosol] | several | - | - | -
Glycerol transport via channel | Glycerol [cytosol] <=> Glycerol [extracellular space] | several | - | WP_018363887.1 | -
Glycine reversible transport via proton symport | Glycine [extracellular space] + H+ [extracellular space] <=> Glycine [cytosol] + H+ [cytosol] | several | - | WP_018363511.1 | -
Guanine reversible transport via proton symport | Guanine [extracellular space] + H+ [extracellular space] => Guanine [cytosol] + H+ [cytosol] | several | - | WP_018364538.1 | -
H2O transport via diffusion | H2O [extracellular space] <=> H2O [cytosol] | several | - | WP_018365165.1 (can also be spontaneous) | -
H2St | Hydrogen sulfide [extracellular space] <=> Hydrogen sulfide [cytosol] | several | - | none (spontaneous) | -
HCO3 NAt | Sodium [extracellular space] + Bicarbonate [extracellular space] <=> Bicarbonate [cytosol] + Sodium [cytosol] | several | - | - | -
Hypoxanthine reversible transport via proton symport | H+ [extracellular space] + Hypoxanthine [extracellular space] => H+ [cytosol] + Hypoxanthine [cytosol] | several | - | WP_018364538.1 | -
Potassium reversible transport  via proton symport | H+ [extracellular space] + Potassium [extracellular space] => H+ [cytosol] + Potassium [cytosol] | several | - | WP_018363798.1 or WP_018364464.1 | -
Sodium proton antiporter  HNA is 11 | Sodium [cytosol] + H+ [extracellular space] => H+ [cytosol] + Sodium [extracellular space] | several | - | - | -
Ammonia reversible transport | Ammonium [extracellular space] <=> Ammonium [cytosol] | several | - | WP_018364230.1 (can also be spontaneous) | -
NMN permease | NMN [extracellular space] => NMN [cytosol] | several | - | WP_026216375.1 | -
O2 transport  diffusion | O2 [extracellular space] <=> O2 [cytosol] | several | - | none (spontaneous) | -
Pantothenate sodium symporter | Sodium [extracellular space] + (R)-Pantothenate [extracellular space] <=> Sodium [cytosol] + (R)-Pantothenate [cytosol] | several | - | - | -
L-serine via sodium symport | Sodium [extracellular space] + L-Serine [extracellular space] => Sodium [cytosol] + L-Serine [cytosol] | several | - | WP_018364469.1 | -
Spermidine transport out via proton antiport | Spermidine [cytosol] + H+ [extracellular space] => H+ [cytosol] + Spermidine [extracellular space] | several | - | WP_018364288.1 | -
Succinate transport via proton symport | H+ [extracellular space] + Succinate [extracellular space] <=> H+ [cytosol] + Succinate [cytosol] | several | - | - | -
Thiamine transport in via proton symport | H+ [extracellular space] + Thiamin [extracellular space] => H+ [cytosol] + Thiamin [cytosol] | several | - | - | -
L-threonine  via sodium symport | Sodium [extracellular space] + L-Threonine [extracellular space] => Sodium [cytosol] + L-Threonine [cytosol] | several | - | WP_018364469.1 | -